MapMan bin: Solute transport > carrier-mediated transport > OPT family
Species: Lonicera japonica
Database: MapMan bin assignment (PLAZA 5.0)
Identifier: 24.2.10
Parent bin: Solute transport > carrier-mediated transport
Child terms with annotated genes: Solute transport > carrier-mediated transport > OPT family > iron chelator transporter (YSL) (10); Solute transport > carrier-mediated transport > OPT family > oligopeptide transporter (OPT) (21)

Solute transport > carrier-mediated transport > OPT family > iron chelator transporter (YSL) (10):
Lj1A1025T76 Lj2A157G50 Lj3A850T101 Lj3A850T102 Lj3C901T9 Lj4C248T2 Lj6A720T60 Lj7C611G9 Lj8A201T87 Lj9A412T43

Solute transport > carrier-mediated transport > OPT family > oligopeptide transporter (OPT) (21):
- Lj1A1024G35
- Lj1A1024T43
- Lj1A1247T38
- Lj2A158G79
- Lj2A256G93
- Lj2A257T65
- Lj2A753G35
- Lj2A754G18
- Lj2A757G18
- Lj2C752G0
- Lj2C755G0
- Lj3A900T43
- Lj3C900T5
- Lj4A220G95
- Lj4A741T91
- Lj4A741T92
- Lj4A743G26
- Lj5A226G53
- Lj5A226G55
- Lj5A226T57
- Lju926A3T39
